A KEGG organism pathway
Organism: Serratia bockelmannii K-L0007
Genes are placed on KEGG's reference pathway by orthology. The organism may not use every step.
Only part of this genome's gene assignments is listed here.

[Reactions]
5'-Deoxy-5-fluorocytidine => Doxifluridine (JP19/INN). 5'-Deoxy-5-fluorocytidine + H2O <=> 5'-Deoxy-5-fluorouridine + Ammonia (R08221, EC 3.5.4.5). Catalysed by cytidine deaminase: cdd (ACSJLU_001539).
Doxifluridine (JP19/INN) => Fluorouracil (JP19/USP/INN). 5'-Deoxy-5-fluorouridine + Orthophosphate <=> 5-FU + 5-Deoxyribose-1-phosphate (R08222, EC 2.4.2.4). Catalysed by thymidine phosphorylase: deoA (ACSJLU_000646).
Fluorouracil (JP19/USP/INN) <=> 5-Fluorouridine. 5-FU + alpha-D-Ribose 1-phosphate <=> 5-Fluorouridine + Orthophosphate (R08229, EC 2.4.2.3). Catalysed by uridine phosphorylase: udp (ACSJLU_000242).
5-Fluorouridine => 5-Fluorouridine monophosphate. 5-Fluorouridine + ATP <=> 5-Fluorouridine monophosphate + ADP (R08232, EC 2.7.1.48). Catalysed by uridine kinase: udk (ACSJLU_001547).
5-Fluorodeoxyuridine triphosphate => 5-Fluorodeoxyuridine monophosphate. 5-Fluorodeoxyuridine triphosphate + H2O <=> 5-Fluorodeoxyuridine monophosphate + Diphosphate (R11896, EC 3.6.1.23). Catalysed by dUTP diphosphatase: dut (ACSJLU_004857).
Fluorouracil (JP19/USP/INN) <=> Floxuridine (USP/INN). 5-FU + 2-Deoxy-D-ribose 1-phosphate <=> 5-Fluorodeoxyuridine + Orthophosphate (R08230, EC 2.4.2.4). Catalysed by thymidine phosphorylase: deoA.
6-Methylmercaptopurine => 6-Methylthiopurine 5'-monophosphate ribonucleotide. 6-Methylmercaptopurine + 5-Phospho-alpha-D-ribose 1-diphosphate <=> 6-Methylthiopurine 5'-monophosphate ribonucleotide + Diphosphate (R08238, EC 2.4.2.8). Catalysed by hypoxanthine phosphoribosyltransferase: hpt (ACSJLU_004170).
Mercaptopurine (INN) => 6-Thioinosine-5'-monophosphate. 6-Mercaptopurine + 5-Phospho-alpha-D-ribose 1-diphosphate <=> 6-Thioinosine-5'-monophosphate + Diphosphate (R08237, EC 2.4.2.8). Catalysed by hypoxanthine phosphoribosyltransferase: hpt.
Tioguanine (INN) => 6-Thioguanosine monophosphate. Thioguanine + 5-Phospho-alpha-D-ribose 1-diphosphate <=> 6-Thioguanosine monophosphate + Diphosphate (R08245, EC 2.4.2.8). Catalysed by hypoxanthine phosphoribosyltransferase: hpt.
Isoniazid (JP19/USP/INN) => Isonicotinoyl radical. Isoniazid + Hydrogen peroxide <=> Isonicotinoyl radical + Diimine + 2 H2O (R11906, EC 1.11.1.21). Catalysed by catalase-peroxidase: katG (ACSJLU_003251).

The pathway described above: Drug metabolism - other enzymes - Serratia bockelmannii K-L0007
KEGG pathway sboc00983
Class: Metabolism > Xenobiotics biodegradation and metabolism
